A KEGG organism pathway
Organism: Mycolicibacterium pallens (Prokaryotes > Bacteria > Actinomycetota > Mycolicibacterium)
The steps and any description are KEGG's general ones. This genome's genes are matched to them by orthology.

Reactions:
Cholesterol => Cholest-4-en-3-one. Cholesterol + Oxygen <=> Cholest-4-en-3-one + Hydrogen peroxide (R01459, EC 1.1.3.6). Catalysed by cholesterol oxidase: K0O64_06685.
Cholest-4-en-3-one => Delta4-Dafachronic acid. Cholest-4-en-3-one + 6 Reduced ferredoxin + 6 H+ + 3 Oxygen <=> Delta4-Dafachronic acid + 6 Oxidized ferredoxin + 4 H2O (R11357, EC 1.14.15.29). Catalysed by cholest-4-en-3-one 26-monooxygenase: K0O64_15625, K0O64_25340, K0O64_25910.
Androstenedione => Androsta-1,4-diene-3,17-dione. Androstenedione + Acceptor <=> Androsta-1,4-diene-3,17-dione + Reduced acceptor (R09884, EC 1.3.99.4). Catalysed by 3-oxosteroid 1-dehydrogenase: K0O64_14475, K0O64_14535, K0O64_20985, K0O64_25865.
Androsta-1,4-diene-3,17-dione => 9alpha-Hydroxyandrosta-1,4-diene-3,17-dione. Androsta-1,4-diene-3,17-dione + 2 Reduced ferredoxin + 2 H+ + Oxygen <=> 9alpha-Hydroxyandrosta-1,4-diene-3,17-dione + 2 Oxidized ferredoxin + H2O (R09860, EC 1.14.15.30). Catalysed by 3-ketosteroid 9alpha-monooxygenase subunit A: K0O64_00245, K0O64_14540, K0O64_25805; 3-ketosteroid 9alpha-monooxygenase subunit B: K0O64_10800, K0O64_26070.
3-Hydroxy-9,10-secoandrosta-1,3,5(10)-triene-9,17-dione => 3,4-Dihydroxy-9,10-secoandrosta-1,3,5(10)-triene-9,17-dione. 3-Hydroxy-9,10-secoandrosta-1,3,5(10)-triene-9,17-dione + Reduced FMN + Oxygen <=> 3,4-Dihydroxy-9,10-secoandrosta-1,3,5(10)-triene-9,17-dione + FMN + H2O (R09819, EC 1.14.14.12). Catalysed by 3-hydroxy-9,10-secoandrosta-1,3,5(10)-triene-9,17-dione monooxygenase: K0O64_12945, K0O64_14705, K0O64_26065; 3-hydroxy-9,10-secoandrosta-1,3,5(10)-triene-9,17-dione monooxygenase reductase component: K0O64_26055.
3,4-Dihydroxy-9,10-secoandrosta-1,3,5(10)-triene-9,17-dione => 3-Hydroxy-5,9,17-trioxo-4,5:9,10-disecoandrosta-1(10),2-dien-4-oate. 3,4-Dihydroxy-9,10-secoandrosta-1,3,5(10)-triene-9,17-dione + Oxygen <=> 3-Hydroxy-5,9,17-trioxo-4,5:9,10-disecoandrosta-1(10),2-dien-4-oate (R04597, EC 1.13.11.25). Catalysed by 3,4-dihydroxy-9,10-secoandrosta-1,3,5(10)-triene-9,17-dione 4,5-dioxygenase: bphC (K0O64_14655), bphC (K0O64_14700), K0O64_26060.
3-Hydroxy-5,9,17-trioxo-4,5:9,10-disecoandrosta-1(10),2-dien-4-oate => 3-[(3aS,4S,7aS)-7a-Methyl-1,5-dioxo-octahydro-1H-inden-4-yl]propanoate. 3-Hydroxy-5,9,17-trioxo-4,5:9,10-disecoandrosta-1(10),2-dien-4-oate + H2O <=> 3-[(3aS,4S,7aS)-7a-Methyl-1,5-dioxo-octahydro-1H-inden-4-yl]propanoate + (2Z,4Z)-2-Hydroxyhexa-2,4-dienoate (R09883, EC 3.7.1.17). Catalysed by 4,5:9,10-diseco-3-hydroxy-5,9,17-trioxoandrosta-1(10),2-diene-4-oate hydrolase: K0O64_09000.
3-[(3aS,4S,7aS)-7a-Methyl-1,5-dioxo-octahydro-1H-inden-4-yl]propanoate => 3-[(3aS,4S,7aS)-7a-Methyl-1,5-dioxo-octahydro-1H-inden-4-yl]propanoyl-CoA. ATP + 3-[(3aS,4S,7aS)-7a-Methyl-1,5-dioxo-octahydro-1H-inden-4-yl]propanoate + CoA <=> AMP + Diphosphate + 3-[(3aS,4S,7aS)-7a-Methyl-1,5-dioxo-octahydro-1H-inden-4-yl]propanoyl-CoA (R10769, EC 6.2.1.41). Catalysed by HIP---CoA ligase: K0O64_20895, fadD3 (K0O64_26000).
3-[(3aS,4S,7aS)-7a-Methyl-1,5-dioxo-octahydro-1H-inden-4-yl]propanoyl-CoA <=> 3-[(3aS,4S,5R,7aS)-5-Hydroxy-7a-methyl-1-oxooctahydro-1H-inden-4-yl]propanoyl-CoA (R13475, EC 1.1.-.-). Catalysed by hydroxylacyl dehydrogenase: K0O64_25990.
3-[(3aS,4S,5R,7aS)-5-Hydroxy-7a-methyl-1-oxooctahydro-1H-inden-4-yl]propanoyl-CoA => (2E)-3-[(3aS,4S,5R,7aS)-5-Hydroxy-7a-methyl-1-oxooctahydro-1H-inden-4-yl]prop-2-enoyl-CoA. 3-[(3aS,4S,5R,7aS)-5-Hydroxy-7a-methyl-1-oxooctahydro-1H-inden-4-yl]propanoyl-CoA + Acceptor <=> (2E)-3-[(3aS,4S,5R,7aS)-5-Hydroxy-7a-methyl-1-oxooctahydro-1H-inden-4-yl]prop-2-enoyl-CoA + Reduced acceptor (R13476, EC 1.3.99.-). Catalysed by 5OH-HIP-CoA dehydrogenase: K0O64_26015; 5OH-HIP-CoA dehydrogenase: K0O64_25995.
3-[(3aS,4S,5R,7aS)-5-Hydroxy-7a-methyl-1-oxooctahydro-1H-inden-4-yl]-3-hydroxypropanoyl-CoA <=> 3-[(3aS,4S,5R,7aS)-5-Hydroxy-7a-methyl-1-oxooctahydro-1H-inden-4-yl]-3-oxopropanoyl-CoA (R13478). Catalysed by 3-hydroxyl acyl-CoA dehydrogenase: K0O64_25935.
3-[(3aS,4S,5R,7aS)-5-Hydroxy-7a-methyl-1-oxooctahydro-1H-inden-4-yl]-3-oxopropanoyl-CoA => Acetyl-CoA + (3aS,4S,5R,7aS)-5-Hydroxy-7a-methyl-1-oxooctahydro-1H-indene-4-carboxyl-CoA. 3-[(3aS,4S,5R,7aS)-5-Hydroxy-7a-methyl-1-oxooctahydro-1H-inden-4-yl]-3-oxopropanoyl-CoA + CoA <=> (3aS,4S,5R,7aS)-5-Hydroxy-7a-methyl-1-oxooctahydro-1H-indene-4-carboxyl-CoA + Acetyl-CoA (R13479, EC 2.3.1.16). Catalysed by acetyl-CoA acyltransferase: K0O64_02675, K0O64_05735, K0O64_06190, K0O64_12690, K0O64_14985, K0O64_21535, K0O64_25915, K0O64_25980.
(3aS,4S,5R,7aS)-5-Hydroxy-7a-methyl-1-oxooctahydro-1H-indene-4-carboxyl-CoA <=> (7aS)-7a-Methyl-1,5-dioxo-2,3,5,6,7,7a-hexahydro-1H-indene-4-carboxyl-CoA (R13480). Catalysed by hydroxylacyl dehydrogenase: K0O64_25990; acyl-CoA dehydrogenase: K0O64_25960.
(7aS)-7a-Methyl-1,5-dioxo-2,3,5,6,7,7a-hexahydro-1H-indene-4-carboxyl-CoA => (3R)-2-(2-carboxyethyl)-3-methyl-6-oxocyclohex-1-ene-1-carboxyl-CoA. (7aS)-7a-Methyl-1,5-dioxo-2,3,5,6,7,7a-hexahydro-1H-indene-4-carboxyl-CoA + H2O <=> (3R)-2-(2-carboxyethyl)-3-methyl-6-oxocyclohex-1-ene-1-carboxyl-CoA (R13481, EC 4.1.-.-). Catalysed by HIEC-CoA hydrolase: K0O64_25945.
(3R)-2-(2-carboxyethyl)-3-methyl-6-oxocyclohex-1-ene-1-carboxyl-CoA => 9-Carboxy-6-methyl-3,7-dioxononanoyl-CoA. (3R)-2-(2-carboxyethyl)-3-methyl-6-oxocyclohex-1-ene-1-carboxyl-CoA + H2O <=> 9-Carboxy-6-methyl-3,7-dioxononanoyl-CoA (R13482, EC 4.1.-.-). Catalysed by COCHEA-CoA hydrolase alpha subunit: K0O64_25950; COCHEA-CoA hydrolase beta subunit: K0O64_25955.
9-Carboxy-6-methyl-3,7-dioxononanoyl-CoA => Acetyl-CoA + 7-Carboxy-4-methyl-5-oxoheptanoyl-CoA. 9-Carboxy-6-methyl-3,7-dioxononanoyl-CoA + CoA <=> 7-Carboxy-4-methyl-5-oxoheptanoyl-CoA + Acetyl-CoA (R13483, EC 2.3.1.16). Catalysed by acetyl-CoA acyltransferase: K0O64_02675, K0O64_05735, K0O64_06190, K0O64_12690, K0O64_14985, K0O64_21535, K0O64_25915, K0O64_25980.
7-Carboxy-4-methyl-5-oxoheptanoyl-CoA => (2E)-7-Carboxy-4-methyl-5-oxohept-2-enoyl-CoA. 7-Carboxy-4-methyl-5-oxoheptanoyl-CoA + Acceptor <=> (2E)-7-Carboxy-4-methyl-5-oxohept-2-enoyl-CoA + Reduced acceptor (R13484, EC 1.3.99.-). Catalysed by acyl-CoA dehydrogenase: K0O64_26005; acyl-CoA dehydrogenase: K0O64_26010.
(2E)-7-Carboxy-4-methyl-5-oxohept-2-enoyl-CoA => 7-Carboxy-3-hydroxy-4-methyl-5-oxoheptanoyl-CoA. (2E)-7-Carboxy-4-methyl-5-oxohept-2-enoyl-CoA + H2O <=> 7-Carboxy-3-hydroxy-4-methyl-5-oxoheptanoyl-CoA (R13485, EC 4.2.1.-). Catalysed by enoyl-CoA hydratase: K0O64_01810, K0O64_14685, K0O64_16585.
Delta4-Dafachronic acid => (25S)-3-Oxocholest-4-en-26-oyl-CoA. ATP + Delta4-Dafachronic acid + CoA <=> AMP + Diphosphate + (25S)-3-Oxocholest-4-en-26-oyl-CoA (R10770, EC 6.2.1.42). Catalysed by 3-oxocholest-4-en-26-oate---CoA ligase: K0O64_00480, K0O64_24715, K0O64_25740.
(25S)-3-Oxocholest-4-en-26-oyl-CoA => 3-Oxocholest-4,24-dien-26-oyl-CoA. (25S)-3-Oxocholest-4-en-26-oyl-CoA + Acceptor <=> 3-Oxocholest-4,24-dien-26-oyl-CoA + Reduced acceptor (R13463, EC 1.3.99.-). Catalysed by 3-oxocholest-4-en-26-oyl-CoA dehydrogenase alpha subunit: K0O64_07000, K0O64_25705; 3-oxocholest-4-en-26-oyl-CoA dehydrogenase beta subunit: K0O64_25710.
Cholest-4-en-3-one => (25R)-3-Oxocholest-4-en-26-oate. Cholest-4-en-3-one + 6 Reduced [2Fe-2S] ferredoxin + 3 Oxygen <=> (25R)-3-Oxocholest-4-en-26-oate + 6 Oxidized [2Fe-2S] ferredoxin + 4 H2O (R11361, EC 1.14.15.28). Catalysed by cholest-4-en-3-one 26-monooxygenase: K0O64_06385, K0O64_25755.
(25R)-3-Oxocholest-4-en-26-oate => (25R)-3-Oxocholest-4-en-26-oyl-CoA. (25R)-3-Oxocholest-4-en-26-oate + ATP + CoA <=> (25R)-3-Oxocholest-4-en-26-oyl-CoA + AMP + Diphosphate (R13461, EC 6.2.1.42). Catalysed by 3-oxocholest-4-en-26-oate---CoA ligase: K0O64_00480, K0O64_24715, K0O64_25740.
(25R)-3-Oxocholest-4-en-26-oyl-CoA <=> (25S)-3-Oxocholest-4-en-26-oyl-CoA (R13462, EC 5.1.99.4). Catalysed by alpha-methylacyl-CoA racemase: K0O64_06255, K0O64_24515.
Cholesterol => Cholest-4-en-3-one. Cholesterol + NAD+ <=> Cholest-4-en-3-one + NADH + H+ (R09920, EC 1.1.1.145, 5.3.3.1). Catalysed by 3beta-hydroxy-Delta5-steroid dehydrogenase / steroid Delta-isomerase: K0O64_06045.
5-Androstene-3,17-dione <=> Androstenedione (R09955, EC 5.3.3.1). Catalysed by steroid Delta-isomerase: K0O64_05880, K0O64_25465, K0O64_25790.
3,24-Dioxocholest-4-en-26-oyl-CoA => Propanoyl-CoA + 3-Oxochol-4-en-24-oyl-CoA. 3,24-Dioxocholest-4-en-26-oyl-CoA + CoA <=> 3-Oxochol-4-en-24-oyl-CoA + Propanoyl-CoA (R13467, EC 2.3.1.16). Catalysed by acetyl-CoA acyltransferase: K0O64_02675, K0O64_05735, K0O64_06190, K0O64_12690, K0O64_14985, K0O64_21535, K0O64_25915, K0O64_25980.
3-Oxochol-4-en-24-oyl-CoA => 3-Oxochol-4,22-dien-24-oyl-CoA. 3-Oxochol-4-en-24-oyl-CoA + Acceptor <=> 3-Oxochol-4,22-dien-24-oyl-CoA + Reduced acceptor (R13468, EC 1.3.99.-). Catalysed by 3-oxochol-4-en-24-oyl-CoA dehydrogenase: K0O64_26080.
3-Oxochol-4,22-dien-24-oyl-CoA => (22S)-Hydroxy-3-oxochol-4-en-24-oyl-CoA. 3-Oxochol-4,22-dien-24-oyl-CoA + H2O <=> (22S)-Hydroxy-3-oxochol-4-en-24-oyl-CoA (R13469). Catalysed by 3-oxochol-4,22-dien-24-oyl-CoA hydratase (S-form): K0O64_25870.
(22S)-Hydroxy-3-oxochol-4-en-24-oyl-CoA => 3,22-Dioxochol-4-en-24-oyl-CoA. (22S)-Hydroxy-3-oxochol-4-en-24-oyl-CoA + NAD+ <=> 3,22-Dioxochol-4-en-24-oyl-CoA + NADH + H+ (R13470, EC 1.1.1.-). Catalysed by (22S)-hydroxy-3-oxochol-4-en-24-oyl-CoA dehydrogenase: K0O64_25695.
3,22-Dioxochol-4-en-24-oyl-CoA => Acetyl-CoA + 3-Oxopregnene-20-carboxyl-CoA. 3,22-Dioxochol-4-en-24-oyl-CoA + CoA <=> 3-Oxopregnene-20-carboxyl-CoA + Acetyl-CoA (R13471, EC 2.3.1.16). Catalysed by acetyl-CoA acyltransferase: K0O64_02675, K0O64_05735, K0O64_06190, K0O64_12690, K0O64_14985, K0O64_21535, K0O64_25915, K0O64_25980.
3-Oxopregnene-20-carboxyl-CoA => 3-Oxo-4,17-pregnadiene-20-carboxyl-CoA. 3-Oxopregnene-20-carboxyl-CoA + Acceptor <=> 3-Oxo-4,17-pregnadiene-20-carboxyl-CoA + Reduced acceptor (R13472). Catalysed by 3-oxo-4-pregnene-20-carboxyl-CoA dehydrogenase alpha subunit: K0O64_25905; 3-oxo-4-pregnene-20-carboxyl-CoA dehydrogenase beta subunit: K0O64_25900.
3-Oxo-4,17-pregnadiene-20-carboxyl-CoA => 17-Hydroxy-3-oxo-4-pregnene-20-carboxyl-CoA. 3-Oxo-4,17-pregnadiene-20-carboxyl-CoA + H2O <=> 17-Hydroxy-3-oxo-4-pregnene-20-carboxyl-CoA (R13473, EC 4.2.1.-). Catalysed by 3-oxo-4,17-pregnadiene-20-carboxyl-CoA hydratase alpha subunit: K0O64_25895; 3-oxo-4,17-pregnadiene-20-carboxyl-CoA hydratase beta subunit: K0O64_25890.
17-Hydroxy-3-oxo-4-pregnene-20-carboxyl-CoA => Propanoyl-CoA + Androstenedione. 17-Hydroxy-3-oxo-4-pregnene-20-carboxyl-CoA <=> Androstenedione + Propanoyl-CoA (R13474, EC 4.1.3.-). Catalysed by 17-hydroxy-3-oxo-4-pregnene-20-carboxyl-CoA lyase: K0O64_25885.

This pathway is Steroid degradation - Mycolicibacterium pallens.
KEGG pathway mpae00984
Class: Metabolism > Xenobiotics biodegradation and metabolism
